TRNA-queuosine biosynthesis in Magnetococcus marinus MC-1

Class: tRNA modification. Proteins placed by automatic annotation (unreviewed entries).

Member: tRNA-guanosine(34) preQ1 transglycosylase (EC 2.4.2.29). Genes: tgt (Mmc1_0605, A0L583)
  7-aminomethyl-7-carbaguanine + guanosine(34) in tRNA = 7-aminomethyl-7-carbaguanosine(34) in tRNA + guanine [RHEA:24104]
